Coenzyme A biosynthesis in Staphylococcus massiliensis S46

Class: Cofactor biosynthesis. Proteins placed by automatic annotation (unreviewed entries).

Sub-pathway: CoA from (R)-pantothenate
Step 3 of 5: phosphopantothenoylcysteine decarboxylase (EC 4.1.1.36); phosphopantothenate--cysteine ligase (CTP) (EC 6.3.2.5). Genes: coaBC (C273_00270, K9AWG6)
  N-[(R)-4-phosphopantothenoyl]-L-cysteine + H(+) = (R)-4'-phosphopantetheine + CO2 [RHEA:16793]
  (R)-4'-phosphopantothenate + L-cysteine + CTP = N-[(R)-4-phosphopantothenoyl]-L-cysteine + CMP + diphosphate + H(+) [RHEA:19397]
Step 4 of 5: pantetheine-phosphate adenylyltransferase (EC 2.7.7.3). Genes: coaD (C273_09769, K9AFU7)
  (R)-4'-phosphopantetheine + ATP + H(+) = 3'-dephospho-CoA + diphosphate [RHEA:19801]
Step 5 of 5: dephospho-CoA kinase (EC 2.7.1.24). Genes: coaE (C273_01085, K9B8T4)
  3'-dephospho-CoA + ATP = ADP + CoA + H(+) [RHEA:18245]
